Organism: Mus musculus (translated from human by orthology)
Evidence: text mining, prediction, high-throughput screens or automatic expansion of pathway diagrams; not curated as such by hand

Text-mined or predicted regulation:
Irf9 induces transcription of [this gene product] [ExTRI; PMID 15145216, 20403236, 22252317, 22626811, 8864350, 9186002]
Spi1 (Transcription factor PU.1) induces transcription of [this gene product] [ExTRI; PMID 11244574, 17108032, 20585034]
Stat5a (Signal transducer and activator of transcription 5A) induces transcription of [this gene product] [ExTRI; PMID 7796811, 8683106, 9831114]
Dlx4 (Homeobox protein DLX-4) induces transcription of [this gene product] [ExTRI; PMID 17114181, 8660964]
Irf4 (Interferon regulatory factor 4) represses transcription of [this gene product] [ExTRI, GEREDB; PMID 11533227, 14581002]
Prdm1 (PR domain zinc finger protein 1) induces transcription of [this gene product] [ExTRI; PMID 1851123, 19828629]
Ssrp1 (FACT complex subunit SSRP1) induces transcription of [this gene product] [ExTRI; PMID 14978477, 1542667]
Tp53 (Cellular tumor antigen p53) induces transcription of [this gene product] [ExTRI; PMID 19416861, 22509910]
Atf2 (Cyclic AMP-dependent transcription factor ATF-2) induces transcription of [this gene product] [ExTRI; PMID 16641293]
Bcl6 (B-cell lymphoma 6 protein homolog) induces transcription of [this gene product] [ExTRI; PMID 24489092]
Cebpb (CCAAT/enhancer-binding protein beta) induces transcription of [this gene product] [ExTRI; PMID 15878863]
Ets2 (Protein C-ets-2) induces transcription of [this gene product] [ExTRI; PMID 15971268]
Junb (Transcription factor JunB) induces transcription of [this gene product] [ExTRI; PMID 21841823]
Mta2 (Metastasis-associated protein MTA2) induces transcription of [this gene product] [ExTRI; PMID 18353770]
Nfatc2 (Nuclear factor of activated T-cells, cytoplasmic 2) induces transcription of [this gene product] [ExTRI; PMID 10894164]
Preb (Guanine nucleotide-exchange factor SEC12) induces transcription of [this gene product] [ExTRI; PMID 2495183]
Rel induces transcription of [this gene product] [ExTRI; PMID 1542667]
Smad7 (SMAD family member 7) induces transcription of [this gene product] [ExTRI; PMID 16308570]
Sp1 induces transcription of [this gene product] [ExTRI; PMID 16387799]
Spib (Transcription factor Spi-B) induces transcription of [this gene product] [ExTRI; PMID 23065153]
Stat4 induces transcription of [this gene product] [ExTRI; PMID 10037767]
Tcf12 (Transcription factor 12) induces transcription of [this gene product] [ExTRI; PMID 21498520]
Thap12 (52 kDa repressor of the inhibitor of the protein kinase) induces transcription of [this gene product] [ExTRI; PMID 20061403]
Tp73 (Tumor protein p73) induces transcription of [this gene product] [ExTRI; PMID 21399658]
Usf2 (Upstream stimulatory factor 2) induces transcription of [this gene product] [ExTRI; PMID 17446190]
Znf143 (Zinc finger protein 143) induces transcription of [this gene product] [ExTRI; PMID 7797467]
Transcription factors without a cited paper, each regulates transcription of [this gene product]: Ctcf, Foxa1, Sox2, Tfap2c [PAZAR, DoRothEA confidence D]; Ebf1 [ENCODE-proximal]; Hes1, Pcgf2 [ReMap, DoRothEA confidence D]

Target: Ifna7
Identifier: Q810G6